L-threonine biosynthesis in Dubosiella newyorkensis

Class: Amino-acid biosynthesis. Proteins placed by automatic annotation (unreviewed entries).

Sub-pathway: L-threonine from L-aspartate
Step 1 of 5: aspartate kinase (EC 2.7.2.4). Genes: BO225_07815 (A0A1U7NLN8)
  L-aspartate + ATP = 4-phospho-L-aspartate + ADP [RHEA:23776]
Step 2 of 5: aspartate-semialdehyde dehydrogenase (EC 1.2.1.11). Genes: asd (BO225_07820, A0A1U7NLN4)
  L-aspartate 4-semialdehyde + phosphate + NADP(+) = 4-phospho-L-aspartate + NADPH + H(+) [RHEA:24284]
Step 3 of 5: homoserine dehydrogenase (EC 1.1.1.3). Genes: BO225_07810 (A0A1U7NLM6)
  L-homoserine + NADP(+) = L-aspartate 4-semialdehyde + NADPH + H(+) [RHEA:15761]
Step 4 of 5: homoserine kinase (EC 2.7.1.39). Genes: thrB (BO225_07800, A0A1U7NLN1)
  L-homoserine + ATP = O-phospho-L-homoserine + ADP + H(+) [RHEA:13985]
Step 5 of 5: threonine synthase (EC 4.2.3.1). Genes: BO225_07805 (A0A1U7NLN0)
  O-phospho-L-homoserine + H2O = L-threonine + phosphate [RHEA:10840]
